One subsystem of Lelliottia_amnigena_S43_bc43_testmultiplegenomes (TheMEMOLab/SalmonMicrobialGenomeAtlas_SMGA), a genome-scale metabolic model of Lelliottia amnigena: 5 reactions and 7 genes.

- D-Galactarate => 5-Dehydro-4-deoxy-D-glucarate + Water in the cytosol. galactarate dehydratase (EC 4.2.1.42), encoded by Lelliottia_amnigena_S43_bc43__testmultiplegenomes.RAST.CDS.3960 or Lelliottia_amnigena_S43_bc43__testmultiplegenomes.RAST.CDS.3961 or Lelliottia_amnigena_S43_bc43__testmultiplegenomes.RAST.CDS.3962.
- 5-Dehydro-4-deoxy-D-glucarate => 2-Hydroxy-3-oxopropanoate + Pyruvate in the cytosol. 5-dehydro-4-deoxyglucarate aldolase (EC 4.1.2.20), encoded by Lelliottia_amnigena_S43_bc43__testmultiplegenomes.RAST.CDS.3957 or Lelliottia_amnigena_S43_bc43__testmultiplegenomes.RAST.CDS.3956.
- 2-Hydroxy-3-oxopropanoate + Pyruvate <=> 2-Dehydro-3-deoxy-D-glucarate in the cytosol. 2-dehydro-3-deoxyglucarate aldolase (EC 4.1.2.20), encoded by Lelliottia_amnigena_S43_bc43__testmultiplegenomes.RAST.CDS.3957 or Lelliottia_amnigena_S43_bc43__testmultiplegenomes.RAST.CDS.3956.
- D-glucarate(2-) => 5-Dehydro-4-deoxy-D-glucarate + Water in the cytosol. glucarate dehydratase (EC 4.2.1.40), encoded by Lelliottia_amnigena_S43_bc43__testmultiplegenomes.RAST.CDS.3250 or Lelliottia_amnigena_S43_bc43__testmultiplegenomes.RAST.CDS.3249.
- D-glucarate(2-) => 2-Dehydro-3-deoxy-D-glucarate + Water in the cytosol. D-glucarate hydro-lyase, encoded by Lelliottia_amnigena_S43_bc43__testmultiplegenomes.RAST.CDS.3250 or Lelliottia_amnigena_S43_bc43__testmultiplegenomes.RAST.CDS.3249.

Subsystem: Ascorbate and aldarate metabolism